A KEGG organism pathway
Organism: Luteimicrobium xylanilyticum (Prokaryotes > Bacteria > Actinomycetota > Luteimicrobium)
Projected from a reference pathway through KEGG orthologs, so not all of it need apply to this organism.

Reactions:
* L-Ribulose 5-phosphate <=> D-Xylulose 5-phosphate (R05850, EC 5.1.3.4). Catalysed by L-ribulose-5-phosphate 4-epimerase: araD (KDY119_02959).
* L-Galactose => L-Galactono-1,4-lactone. L-Galactose + NAD+ <=> L-Galactono-1,4-lactone + NADH + H+ (R07675, EC 1.1.1.122). Catalysed by D-threo-aldose 1-dehydrogenase: KDY119_00623.

Name of this pathway: Ascorbate and aldarate metabolism - Luteimicrobium xylanilyticum
KEGG pathway lxl00053
Class: Metabolism > Carbohydrate metabolism
